N-acetylneuraminate degradation in Paenibacillus macerans

Class: Amino-sugar metabolism. Proteins placed by automatic annotation (unreviewed entries).

Sub-pathway: D-fructose 6-phosphate from N-acetylneuraminate
Step 3 of 5: N-acylglucosamine-6-phosphate 2-epimerase (EC 5.1.3.9). Genes: DJ90_4682 (A0A090Y8R8), nanE (DJ90_5053, A0A090ZDA5)
  an N-acyl-D-glucosamine 6-phosphate = an N-acyl-D-mannosamine 6-phosphate [RHEA:23932]
Step 5 of 5: glucosamine-6-phosphate deaminase (EC 3.5.99.6). Genes: nagB (DJ90_6141, A0A090ZL81)
  alpha-D-glucosamine 6-phosphate + H2O = beta-D-fructose 6-phosphate + NH4(+) [RHEA:12172]
